# Starch and sucrose metabolism - Parasaccharibacter sp. TMW 2.1888
KEGG pathway parz00500
Organism: Parasaccharibacter sp. TMW 2.1888 (Prokaryotes > Bacteria > Alphaproteobacteria > Parasaccharibacter)
Projected from a reference pathway through KEGG orthologs, so not all of it need apply to this organism.
Class: Metabolism > Carbohydrate metabolism

## Reactions
  D-Glucose 1-phosphate => UDP-glucose. UTP + D-Glucose 1-phosphate <=> Diphosphate + UDP-glucose (R00289, EC 2.7.7.9). Catalysed by UTP--glucose-1-phosphate uridylyltransferase: galU (DTQ13_00620).
  D-Glucose => D-Glucose 6-phosphate. ATP + D-Glucose <=> ADP + D-Glucose 6-phosphate (R00299, EC 2.7.1.2). Catalysed by glucokinase: glk (DTQ13_09110).
  D-Glucose 6-phosphate <=> D-Fructose 6-phosphate (R00771, EC 5.3.1.9). Catalysed by transaldolase / glucose-6-phosphate isomerase: DTQ13_06895.
  D-Fructose => D-Fructose 6-phosphate. ATP + D-Fructose <=> ADP + D-Fructose 6-phosphate (R00760, EC 2.7.1.4). Catalysed by fructokinase: DTQ13_04410.
  Dextran <=> Isomaltose (R11309, EC 3.2.1.11). Catalysed by dextranase: DTQ13_08530, DTQ13_08830.
